Organism: Adineta steineri. Proteins placed by automatic annotation (unreviewed entries).

Sub-pathway: XMP from IMP
Step 1 of 1: IMP dehydrogenase (EC 1.1.1.205). Genes: QVE165_LOCUS1133 (A0A813XFW5), QVE165_LOCUS44343 (A0A814XZJ6)
  IMP + NAD(+) + H2O = XMP + NADH + H(+) [RHEA:11708]

Pathway: XMP biosynthesis via de novo pathway (purine metabolism) in Adineta steineri.
